# TRIUR3_28259 targets

Organism: Triticum urartu
Source: PlantRegMap
Method: promoter scan with the factor's binding motif, no further support

Genes with the motif in their promoter (379):
EPlTURG00000000171, EPlTURG00000000224, EPlTURG00000000407, EPlTURG00000000456, EPlTURG00000000585, EPlTURG00000000768, EPlTURG00000000846, EPlTURG00000000917, EPlTURG00000000919, EPlTURG00000001025, EPlTURG00000001102, EPlTURG00000001361, EPlTURG00000001382, EPlTURG00000001443, EPlTURG00000001460, EPlTURG00000001468, EPlTURG00000001480, EPlTURG00000001491, EPlTURG00000001588, EPlTURG00000001627, EPlTURG00000001852, EPlTURG00000001995, EPlTURG00000002055, EPlTURG00000002116, EPlTURG00000002312,
EPlTURG00000002369, EPlTURG00000002370, EPlTURG00000002394, EPlTURG00000010042, EPlTURG00000010052, TRIUR3_00418, TRIUR3_00470, TRIUR3_00598, TRIUR3_00622, TRIUR3_00716, TRIUR3_00941, TRIUR3_01047, TRIUR3_01088, TRIUR3_01166, TRIUR3_01212, TRIUR3_01316, TRIUR3_01394, TRIUR3_01608, TRIUR3_01637, TRIUR3_01651, TRIUR3_02008, TRIUR3_02137, TRIUR3_02249, TRIUR3_02399, TRIUR3_02491,
TRIUR3_02511, TRIUR3_02531, TRIUR3_02561, TRIUR3_02582, TRIUR3_02861, TRIUR3_02865, TRIUR3_03267, TRIUR3_03658, TRIUR3_03685, TRIUR3_03706, TRIUR3_03730, TRIUR3_03956, TRIUR3_04059, TRIUR3_04069, TRIUR3_04120, TRIUR3_04480, TRIUR3_04481, TRIUR3_04511, TRIUR3_04601, TRIUR3_04633, TRIUR3_04673, TRIUR3_04867, TRIUR3_04943, TRIUR3_04992, TRIUR3_05238,
TRIUR3_05259, TRIUR3_05299, TRIUR3_05308, TRIUR3_05416, TRIUR3_05446, TRIUR3_05501, TRIUR3_05551, TRIUR3_05608, TRIUR3_05676, TRIUR3_05801, TRIUR3_05831, TRIUR3_05840, TRIUR3_05892, TRIUR3_05918, TRIUR3_06111, TRIUR3_06176, TRIUR3_06196, TRIUR3_06200, TRIUR3_06267, TRIUR3_06450, TRIUR3_06549, TRIUR3_06572, TRIUR3_06656, TRIUR3_06686, TRIUR3_06691,
TRIUR3_06828, TRIUR3_06928, TRIUR3_06948, TRIUR3_07071, TRIUR3_07182, TRIUR3_07226, TRIUR3_07228, TRIUR3_07307, TRIUR3_07428, TRIUR3_07477, TRIUR3_07562, TRIUR3_07611, TRIUR3_07649, TRIUR3_07654, TRIUR3_07811, TRIUR3_07901, TRIUR3_08011, TRIUR3_08045, TRIUR3_08095, TRIUR3_08127, TRIUR3_08187, TRIUR3_08191, TRIUR3_08201, TRIUR3_08222, TRIUR3_08224,
TRIUR3_08338, TRIUR3_08769, TRIUR3_08829, TRIUR3_08863, TRIUR3_08957, TRIUR3_09196, TRIUR3_09337, TRIUR3_09555, TRIUR3_09592, TRIUR3_09675, TRIUR3_09847, TRIUR3_10108, TRIUR3_10211, TRIUR3_10240, TRIUR3_10305, TRIUR3_10336, TRIUR3_10620, TRIUR3_10800, TRIUR3_10902, TRIUR3_10935, TRIUR3_10944, TRIUR3_11064, TRIUR3_11116, TRIUR3_11158, TRIUR3_11165,
TRIUR3_11373, TRIUR3_11402, TRIUR3_11588, TRIUR3_11859, TRIUR3_11912, TRIUR3_12032, TRIUR3_12151, TRIUR3_12349, TRIUR3_12350, TRIUR3_12509, TRIUR3_12530, TRIUR3_12865, TRIUR3_13202, TRIUR3_13314, TRIUR3_13571, TRIUR3_13598, TRIUR3_13601, TRIUR3_13635, TRIUR3_13640, TRIUR3_13733, TRIUR3_13744, TRIUR3_13853, TRIUR3_13997, TRIUR3_14027, TRIUR3_14103,
TRIUR3_14124, TRIUR3_14271, TRIUR3_14302, TRIUR3_14330, TRIUR3_14449, TRIUR3_14705, TRIUR3_14706, TRIUR3_14707, TRIUR3_14726, TRIUR3_14790, TRIUR3_14957, TRIUR3_15268, TRIUR3_15480, TRIUR3_15536, TRIUR3_15695, TRIUR3_15960, TRIUR3_16069, TRIUR3_16132, TRIUR3_16186, TRIUR3_16431, TRIUR3_16535, TRIUR3_16604, TRIUR3_16754, TRIUR3_16764, TRIUR3_16794,
TRIUR3_16896, TRIUR3_16958, TRIUR3_17236, TRIUR3_17280, TRIUR3_17306, TRIUR3_17328, TRIUR3_17445, TRIUR3_17471, TRIUR3_18310, TRIUR3_18461, TRIUR3_18639, TRIUR3_18772, TRIUR3_18857, TRIUR3_18868, TRIUR3_18875, TRIUR3_18883, TRIUR3_18983, TRIUR3_19138, TRIUR3_19161, TRIUR3_19189, TRIUR3_19217, TRIUR3_19240, TRIUR3_19265, TRIUR3_19553, TRIUR3_19556,
TRIUR3_19643, TRIUR3_19952, TRIUR3_20047, TRIUR3_20144, TRIUR3_20189, TRIUR3_20220, TRIUR3_20247, TRIUR3_20300, TRIUR3_20469, TRIUR3_20557, TRIUR3_20639, TRIUR3_20781, TRIUR3_20784, TRIUR3_20984, TRIUR3_21155, TRIUR3_21209, TRIUR3_21264, TRIUR3_21425, TRIUR3_21431, TRIUR3_21443, TRIUR3_21517, TRIUR3_21590, TRIUR3_21852, TRIUR3_21991, TRIUR3_22103,
TRIUR3_22155, TRIUR3_22164, TRIUR3_22263, TRIUR3_22552, TRIUR3_22750, TRIUR3_22822, TRIUR3_22823, TRIUR3_22943, TRIUR3_23010, TRIUR3_23268, TRIUR3_23290, TRIUR3_23303, TRIUR3_23522, TRIUR3_23552, TRIUR3_23673, TRIUR3_23717, TRIUR3_23821, TRIUR3_23989, TRIUR3_24073, TRIUR3_24119, TRIUR3_24571, TRIUR3_24662, TRIUR3_24857, TRIUR3_24987, TRIUR3_25036,
TRIUR3_25117, TRIUR3_25133, TRIUR3_25205, TRIUR3_25423, TRIUR3_25439, TRIUR3_25530, TRIUR3_25784, TRIUR3_25935, TRIUR3_25953, TRIUR3_26012, TRIUR3_26059, TRIUR3_26138, TRIUR3_26222, TRIUR3_26281, TRIUR3_26424, TRIUR3_26472, TRIUR3_26596, TRIUR3_26682, TRIUR3_26720, TRIUR3_26767, TRIUR3_26772, TRIUR3_26874, TRIUR3_27020, TRIUR3_27025, TRIUR3_27145,
TRIUR3_27173, TRIUR3_27298, TRIUR3_27672, TRIUR3_27828, TRIUR3_28063, TRIUR3_28102, TRIUR3_28420, TRIUR3_28511, TRIUR3_28541, TRIUR3_28590, TRIUR3_28878, TRIUR3_28907, TRIUR3_29033, TRIUR3_29042, TRIUR3_29101, TRIUR3_29117, TRIUR3_29190, TRIUR3_29325, TRIUR3_29385, TRIUR3_29457, TRIUR3_29786, TRIUR3_29939, TRIUR3_29969, TRIUR3_30067, TRIUR3_30083,
TRIUR3_30142, TRIUR3_30150, TRIUR3_30241, TRIUR3_30415, TRIUR3_30523, TRIUR3_30652, TRIUR3_30782, TRIUR3_30892, TRIUR3_30923, TRIUR3_31014, TRIUR3_31074, TRIUR3_31100, TRIUR3_31105, TRIUR3_31566, TRIUR3_31645, TRIUR3_31961, TRIUR3_32084, TRIUR3_32116, TRIUR3_32185, TRIUR3_32372, TRIUR3_32673, TRIUR3_32744, TRIUR3_32772, TRIUR3_32817, TRIUR3_32910,
TRIUR3_32911, TRIUR3_32939, TRIUR3_33067, TRIUR3_33083, TRIUR3_33094, TRIUR3_33132, TRIUR3_33160, TRIUR3_33172, TRIUR3_33435, TRIUR3_33509, TRIUR3_33524, TRIUR3_33582, TRIUR3_33656, TRIUR3_33743, TRIUR3_33872, TRIUR3_33930, TRIUR3_33995, TRIUR3_34116, TRIUR3_34586, TRIUR3_34699, TRIUR3_34750, TRIUR3_34767, TRIUR3_34790, TRIUR3_34855, TRIUR3_34993,
TRIUR3_35014, TRIUR3_35198, TRIUR3_35253, TRIUR3_35297
